Benzoate degradation in unclassified Anaeroplasmataceae (metagenomic species pangenome msp_2010)
Subsystem of Gut microbiome atlas model msp_2010, a genome-scale metabolic model of unclassified Anaeroplasmataceae (metagenomic species pangenome msp_2010). It holds 4 reactions.
The model file names no subsystems; reactions are grouped by the subsystem or pathway that their identifiers have in BiGG, VMH, KEGG or MetaCyc, so a group may be only a fragment of its pathway.

1. 4-hydroxybenzoate,NADPH:oxygen oxidoreductase (1-hydroxylating, (rxn00963), EC 1.14.13.64
   NADPH + O2 + 2 H+ + 4-Hydroxybenzoate → H2O + NADP + CO2 + Quinol  (cytosol)

2. (S)-3-Hydroxybutanoyl-CoA:NADP+ oxidoreductase (rxn01452), EC 1.1.1.157
   NADPH + H+ + Acetoacetyl-CoA → NADP + (S)-3-Hydroxybutyryl-CoA  (cytosol)

3. Glutaconyl-1-CoA carboxy-lyase (rxn02169), EC 4.1.1.70
   H+ + Glutaconyl-1-CoA → CO2 + Crotonyl-CoA  (cytosol)

4. 4-Carboxymuconolactone carboxy-lyase (rxn02483), EC 4.1.1.44
   H+ + 4-Carboxymuconolactone ⇌ CO2 + 3-oxoadipate-enol-lactone  (cytosol)